Translation factors in Denitratisoma oestradiolicum DSM 16959

Genome GCF_902813185.1 (Betaproteobacteria); 12 of 21 orthologous groups present.

- TufA, Translation elongation factor EF-Tu, a GTPase (COG0050): DENOEST_RS14885 (WP_183148266.1, 396 aa)
- Pth, Peptidyl-tRNA hydrolase (COG0193; EC 3.1.1.29): DENOEST_RS17315 (WP_232096531.1, 202 aa)
  an N-acyl-L-alpha-aminoacyl-tRNA + H2O = an N-acyl-L-amino acid + a tRNA + H(+)
- PrfA, Protein chain release factor RF1 (COG0216): DENOEST_RS02165 (WP_145770548.1, 360 aa)
- Efp, Translation elongation factor P (EF-P)/translation initiation factor 5A (eIF-5A) (COG0231): DENOEST_RS08145 (WP_145768913.1, 185 aa)
- Tsf, Translation elongation factor EF-Ts (COG0264): DENOEST_RS04270 (WP_145771579.1, 299 aa)
- InfC, Translation initiation factor IF-3 (COG0290): DENOEST_RS14170 (WP_145770699.1, 175 aa)
- InfA, Translation initiation factor IF-1 (COG0361): DENOEST_RS12585 (WP_145771186.1, 86 aa), DENOEST_RS14770 (WP_145770806.1, 72 aa)
- FusA, Translation elongation factor EF-G, a GTPase (COG0480): DENOEST_RS13300 (WP_197970619.1, 681 aa), DENOEST_RS14890 (WP_145772346.1, 697 aa)
- InfB, Translation initiation factor IF-2, a GTPase (COG0532): DENOEST_RS07215 (WP_145769779.1, 910 aa)
- PrfB, Protein chain release factor PrfB (COG1186): DENOEST_RS03060 (WP_197970498.1, 347 aa), DENOEST_RS18605 (WP_145770323.1, 136 aa)
- SelB, Selenocysteine-specific translation elongation factor SelB (COG3276): DENOEST_RS13720 (WP_145770987.1, 639 aa)
- PrfC, Peptide chain release factor RF-3 (COG4108): DENOEST_RS03055 (WP_145769942.1, 524 aa)
Not found in this genome: SUI1 (COG0023), SUI2 (COG1093), GCD2 (COG1184), eRF1 (COG1503), GCD7 (COG1601), TIF6 (COG1976), EFB1 (COG2092), TEF1 (COG5256), GCD11 (COG5257)
